# Cell cycle organisation > mitosis and meiosis > chromatin condensation > condensin I complex

Organism: Medicago truncatula
Source: MapMan bin assignment (PLAZA 5.0)

Cell cycle organisation > mitosis and meiosis > chromatin condensation > condensin I complex > component CAP-D2A (1):
Medtr1g051230

Cell cycle organisation > mitosis and meiosis > chromatin condensation > condensin I complex > component CAP-G (1):
Medtr3g065300

Cell cycle organisation > mitosis and meiosis > chromatin condensation > condensin I complex > component CAP-H (2):
- Medtr2g087880
- Medtr4g050060

Identifier: 13.3.1.2
Parent bin: Cell cycle organisation > mitosis and meiosis > chromatin condensation
Child terms with annotated genes: Cell cycle organisation > mitosis and meiosis > chromatin condensation > condensin I complex > component CAP-D2A (1); Cell cycle organisation > mitosis and meiosis > chromatin condensation > condensin I complex > component CAP-G (1); Cell cycle organisation > mitosis and meiosis > chromatin condensation > condensin I complex > component CAP-H (2)
